A KEGG organism pathway
Organism: Pseudomonas shahriarae (Prokaryotes > Bacteria > other Gammaproteobacteria > Pseudomonas)
Projected from a reference pathway through KEGG orthologs, so not all of it need apply to this organism.

[Reaction sequence 1 (genes listed for only part of it)]
1. Palmitoyl-CoA => trans-Hexadec-2-enoyl-CoA. Palmitoyl-CoA + FAD <=> trans-Hexadec-2-enoyl-CoA + FADH2 (R01279, EC 1.3.8.7, 1.3.8.8, 1.3.99.-). Catalysed by acyl-CoA dehydrogenase: HU773_016610, HU773_019835; long-chain-acyl-CoA dehydrogenase: HU773_023630; acyl-CoA dehydrogenase: HU773_009065, HU773_011775.
2. trans-Hexadec-2-enoyl-CoA <=> (S)-3-Hydroxyhexadecanoyl-CoA. (S)-3-Hydroxyhexadecanoyl-CoA <=> trans-Hexadec-2-enoyl-CoA + H2O (R04738, EC 4.2.1.17). Catalysed by enoyl-CoA hydratase: HU773_013135; 3-hydroxyacyl-CoA dehydrogenase / enoyl-CoA hydratase / 3-hydroxybutyryl-CoA epimerase: HU773_020250; 3-hydroxyacyl-CoA dehydrogenase / enoyl-CoA hydratase / 3-hydroxybutyryl-CoA epimerase / enoyl-CoA isomerase: fadB (HU773_019610).
3. (S)-3-Hydroxyhexadecanoyl-CoA <=> 3-Oxopalmitoyl-CoA. (S)-3-Hydroxyhexadecanoyl-CoA + NAD+ <=> 3-Oxopalmitoyl-CoA + NADH + H+ (R04737, EC 1.1.1.35). Catalysed by 3-hydroxyacyl-CoA dehydrogenase / enoyl-CoA hydratase / 3-hydroxybutyryl-CoA epimerase: HU773_020250; 3-hydroxyacyl-CoA dehydrogenase / enoyl-CoA hydratase / 3-hydroxybutyryl-CoA epimerase / enoyl-CoA isomerase: fadB.
4. 3-Oxopalmitoyl-CoA <=> Tetradecanoyl-CoA + Acetyl-CoA. Tetradecanoyl-CoA + Acetyl-CoA <=> CoA + 3-Oxopalmitoyl-CoA (R03991, EC 2.3.1.16). Catalysed by acetyl-CoA acyltransferase: HU773_009795, fadA (HU773_019605).
5. Tetradecanoyl-CoA => trans-Tetradec-2-enoyl-CoA. Tetradecanoyl-CoA + FAD <=> trans-Tetradec-2-enoyl-CoA + FADH2 (R03990, EC 1.3.8.7, 1.3.8.8, 1.3.99.-). Catalysed by acyl-CoA dehydrogenase: HU773_016610, HU773_019835; long-chain-acyl-CoA dehydrogenase: HU773_023630; acyl-CoA dehydrogenase: HU773_009065, HU773_011775.
6. trans-Tetradec-2-enoyl-CoA <=> (S)-3-Hydroxytetradecanoyl-CoA. (S)-3-Hydroxytetradecanoyl-CoA <=> trans-Tetradec-2-enoyl-CoA + H2O (R04740, EC 4.2.1.17). Catalysed by enoyl-CoA hydratase: HU773_013135; 3-hydroxyacyl-CoA dehydrogenase / enoyl-CoA hydratase / 3-hydroxybutyryl-CoA epimerase: HU773_020250; 3-hydroxyacyl-CoA dehydrogenase / enoyl-CoA hydratase / 3-hydroxybutyryl-CoA epimerase / enoyl-CoA isomerase: fadB.
7. (S)-3-Hydroxytetradecanoyl-CoA <=> 3-Oxotetradecanoyl-CoA. (S)-3-Hydroxytetradecanoyl-CoA + NAD+ <=> 3-Oxotetradecanoyl-CoA + NADH (R04739, EC 1.1.1.35). Catalysed by 3-hydroxyacyl-CoA dehydrogenase / enoyl-CoA hydratase / 3-hydroxybutyryl-CoA epimerase: HU773_020250; 3-hydroxyacyl-CoA dehydrogenase / enoyl-CoA hydratase / 3-hydroxybutyryl-CoA epimerase / enoyl-CoA isomerase: fadB.
8. 3-Oxotetradecanoyl-CoA <=> Lauroyl-CoA + Acetyl-CoA. Lauroyl-CoA + Acetyl-CoA <=> CoA + 3-Oxotetradecanoyl-CoA (R03858, EC 2.3.1.16). Catalysed by acetyl-CoA acyltransferase: HU773_009795, fadA.
9. Lauroyl-CoA => 2-trans-Dodecenoyl-CoA. Lauroyl-CoA + FAD <=> 2-trans-Dodecenoyl-CoA + FADH2 (R03857, EC 1.3.8.7, 1.3.8.8, 1.3.99.-). Catalysed by acyl-CoA dehydrogenase: HU773_016610, HU773_019835; long-chain-acyl-CoA dehydrogenase: HU773_023630; acyl-CoA dehydrogenase: HU773_009065, HU773_011775.
10. 2-trans-Dodecenoyl-CoA <=> (S)-3-Hydroxydodecanoyl-CoA. (S)-3-Hydroxydodecanoyl-CoA <=> 2-trans-Dodecenoyl-CoA + H2O (R04170, EC 4.2.1.17). Catalysed by enoyl-CoA hydratase: HU773_013135; 3-hydroxyacyl-CoA dehydrogenase / enoyl-CoA hydratase / 3-hydroxybutyryl-CoA epimerase: HU773_020250; 3-hydroxyacyl-CoA dehydrogenase / enoyl-CoA hydratase / 3-hydroxybutyryl-CoA epimerase / enoyl-CoA isomerase: fadB.
11. (S)-3-Hydroxydodecanoyl-CoA <=> 3-Oxododecanoyl-CoA. (S)-3-Hydroxydodecanoyl-CoA + NAD+ <=> 3-Oxododecanoyl-CoA + NADH + H+ (R04741, EC 1.1.1.35). Catalysed by 3-hydroxyacyl-CoA dehydrogenase / enoyl-CoA hydratase / 3-hydroxybutyryl-CoA epimerase: HU773_020250; 3-hydroxyacyl-CoA dehydrogenase / enoyl-CoA hydratase / 3-hydroxybutyryl-CoA epimerase / enoyl-CoA isomerase: fadB.
12. 3-Oxododecanoyl-CoA <=> Decanoyl-CoA + Acetyl-CoA. Decanoyl-CoA + Acetyl-CoA <=> CoA + 3-Oxododecanoyl-CoA (R04742, EC 2.3.1.16). Catalysed by acetyl-CoA acyltransferase: HU773_009795, fadA.
13. Decanoyl-CoA => trans-Dec-2-enoyl-CoA. Decanoyl-CoA + FAD <=> trans-Dec-2-enoyl-CoA + FADH2 (R04754, EC 1.3.8.7, 1.3.8.8, 1.3.99.-). Catalysed by acyl-CoA dehydrogenase: HU773_016610, HU773_019835; long-chain-acyl-CoA dehydrogenase: HU773_023630; acyl-CoA dehydrogenase: HU773_009065, HU773_011775.
14. trans-Dec-2-enoyl-CoA <=> (S)-Hydroxydecanoyl-CoA. (S)-Hydroxydecanoyl-CoA <=> trans-Dec-2-enoyl-CoA + H2O (R04744, EC 4.2.1.17). Catalysed by enoyl-CoA hydratase: HU773_013135; 3-hydroxyacyl-CoA dehydrogenase / enoyl-CoA hydratase / 3-hydroxybutyryl-CoA epimerase: HU773_020250; 3-hydroxyacyl-CoA dehydrogenase / enoyl-CoA hydratase / 3-hydroxybutyryl-CoA epimerase / enoyl-CoA isomerase: fadB.
15. (S)-Hydroxydecanoyl-CoA <=> 3-Oxodecanoyl-CoA. Reaction R04743. No gene is listed for this step.
16. 3-Oxodecanoyl-CoA <=> Octanoyl-CoA + Acetyl-CoA. Octanoyl-CoA + Acetyl-CoA <=> CoA + 3-Oxodecanoyl-CoA (R03778, EC 2.3.1.16). Catalysed by acetyl-CoA acyltransferase: HU773_009795, fadA.
17. Octanoyl-CoA => trans-Oct-2-enoyl-CoA. Octanoyl-CoA + FAD <=> trans-Oct-2-enoyl-CoA + FADH2 (R03777, EC 1.3.8.7, 1.3.8.8, 1.3.99.-). Catalysed by acyl-CoA dehydrogenase: HU773_016610, HU773_019835; long-chain-acyl-CoA dehydrogenase: HU773_023630; acyl-CoA dehydrogenase: HU773_009065, HU773_011775.
18. trans-Oct-2-enoyl-CoA <=> (S)-3-Hydroxyoctanoyl-CoA. (S)-3-Hydroxyoctanoyl-CoA <=> trans-Oct-2-enoyl-CoA + H2O (R04746, EC 4.2.1.17). Catalysed by enoyl-CoA hydratase: HU773_013135; 3-hydroxyacyl-CoA dehydrogenase / enoyl-CoA hydratase / 3-hydroxybutyryl-CoA epimerase: HU773_020250; 3-hydroxyacyl-CoA dehydrogenase / enoyl-CoA hydratase / 3-hydroxybutyryl-CoA epimerase / enoyl-CoA isomerase: fadB.
19. (S)-3-Hydroxyoctanoyl-CoA <=> 3-Oxooctanoyl-CoA. (S)-3-Hydroxyoctanoyl-CoA + NAD+ <=> 3-Oxooctanoyl-CoA + NADH + H+ (R04745, EC 1.1.1.35). Catalysed by 3-hydroxyacyl-CoA dehydrogenase / enoyl-CoA hydratase / 3-hydroxybutyryl-CoA epimerase: HU773_020250; 3-hydroxyacyl-CoA dehydrogenase / enoyl-CoA hydratase / 3-hydroxybutyryl-CoA epimerase / enoyl-CoA isomerase: fadB.
20. 3-Oxooctanoyl-CoA <=> Hexanoyl-CoA + Acetyl-CoA. Hexanoyl-CoA + Acetyl-CoA <=> CoA + 3-Oxooctanoyl-CoA (R04747, EC 2.3.1.16). Catalysed by acetyl-CoA acyltransferase: HU773_009795, fadA.
21. Hexanoyl-CoA => trans-Hex-2-enoyl-CoA. Hexanoyl-CoA + FAD <=> trans-Hex-2-enoyl-CoA + FADH2 (R04751, EC 1.3.8.1, 1.3.8.7, 1.3.8.8, 1.3.99.-). Catalysed by butyryl-CoA dehydrogenase: HU773_013130; acyl-CoA dehydrogenase: HU773_016610, HU773_019835; long-chain-acyl-CoA dehydrogenase: HU773_023630; acyl-CoA dehydrogenase: HU773_009065, HU773_011775.
22. trans-Hex-2-enoyl-CoA <=> (S)-Hydroxyhexanoyl-CoA. (S)-Hydroxyhexanoyl-CoA <=> trans-Hex-2-enoyl-CoA + H2O (R04749, EC 4.2.1.17). Catalysed by enoyl-CoA hydratase: HU773_013135; 3-hydroxyacyl-CoA dehydrogenase / enoyl-CoA hydratase / 3-hydroxybutyryl-CoA epimerase: HU773_020250; 3-hydroxyacyl-CoA dehydrogenase / enoyl-CoA hydratase / 3-hydroxybutyryl-CoA epimerase / enoyl-CoA isomerase: fadB.
23. (S)-Hydroxyhexanoyl-CoA <=> 3-Oxohexanoyl-CoA. (S)-Hydroxyhexanoyl-CoA + NAD+ <=> 3-Oxohexanoyl-CoA + NADH + H+ (R04748, EC 1.1.1.35). Catalysed by 3-hydroxyacyl-CoA dehydrogenase / enoyl-CoA hydratase / 3-hydroxybutyryl-CoA epimerase: HU773_020250; 3-hydroxyacyl-CoA dehydrogenase / enoyl-CoA hydratase / 3-hydroxybutyryl-CoA epimerase / enoyl-CoA isomerase: fadB.
24. 3-Oxohexanoyl-CoA <=> Butanoyl-CoA + Acetyl-CoA. Acetyl-CoA + Butanoyl-CoA <=> CoA + 3-Oxohexanoyl-CoA (R01177, EC 2.3.1.16, 2.3.1.9). Catalysed by acetyl-CoA C-acetyltransferase: HU773_003990, HU773_011790, HU773_013125, HU773_017260, HU773_020255; acetyl-CoA acyltransferase: HU773_009795, fadA.
25. Butanoyl-CoA => Crotonoyl-CoA. Butanoyl-CoA + FAD <=> FADH2 + Crotonoyl-CoA (R01175, EC 1.3.8.1, 1.3.8.7, 1.3.99.-). Catalysed by butyryl-CoA dehydrogenase: HU773_013130; acyl-CoA dehydrogenase: HU773_016610, HU773_019835; acyl-CoA dehydrogenase: HU773_009065, HU773_011775.
26. Crotonoyl-CoA <=> (S)-3-Hydroxybutanoyl-CoA. (S)-3-Hydroxybutanoyl-CoA <=> Crotonoyl-CoA + H2O (R03026, EC 4.2.1.17). Catalysed by enoyl-CoA hydratase: HU773_013135; 3-hydroxyacyl-CoA dehydrogenase / enoyl-CoA hydratase / 3-hydroxybutyryl-CoA epimerase: HU773_020250; 3-hydroxyacyl-CoA dehydrogenase / enoyl-CoA hydratase / 3-hydroxybutyryl-CoA epimerase / enoyl-CoA isomerase: fadB.
27. (S)-3-Hydroxybutanoyl-CoA <=> Acetoacetyl-CoA. (S)-3-Hydroxybutanoyl-CoA + NAD+ <=> Acetoacetyl-CoA + NADH + H+ (R01975, EC 1.1.1.35). Catalysed by 3-hydroxyacyl-CoA dehydrogenase / enoyl-CoA hydratase / 3-hydroxybutyryl-CoA epimerase: HU773_020250; 3-hydroxyacyl-CoA dehydrogenase / enoyl-CoA hydratase / 3-hydroxybutyryl-CoA epimerase / enoyl-CoA isomerase: fadB.
28. Acetoacetyl-CoA <=> Acetyl-CoA. 2 Acetyl-CoA <=> CoA + Acetoacetyl-CoA (R00238, EC 2.3.1.16, 2.3.1.9). Catalysed by acetyl-CoA C-acetyltransferase: HU773_003990, HU773_011790, HU773_013125, HU773_017260, HU773_020255; acetyl-CoA acyltransferase: HU773_009795, fadA.

[Further reactions]
  Hexadecanoic acid <=> Palmitoyl-CoA. ATP + Hexadecanoic acid + CoA <=> AMP + Palmitoyl-CoA + Diphosphate (R01280, EC 6.2.1.3). Catalysed by long-chain-fatty-acid---CoA ligase: HU773_008960, HU773_011795, HU773_014820, fadD1 (HU773_021160), fadD2 (HU773_021165).
  (S)-3-Hydroxybutanoyl-CoA <=> (R)-3-Hydroxybutanoyl-CoA (R03276, EC 5.1.2.3). Catalysed by 3-hydroxyacyl-CoA dehydrogenase / enoyl-CoA hydratase / 3-hydroxybutyryl-CoA epimerase: HU773_020250; 3-hydroxyacyl-CoA dehydrogenase / enoyl-CoA hydratase / 3-hydroxybutyryl-CoA epimerase / enoyl-CoA isomerase: fadB.
  Glutaryl-CoA => Crotonoyl-CoA. Glutaryl-CoA + FAD <=> FADH2 + Crotonoyl-CoA + CO2 (R02487, EC 1.3.8.6). Catalysed by glutaryl-CoA dehydrogenase: HU773_001530.
  cis,cis-3,6-Dodecadienoyl-CoA <=> trans,cis-Lauro-2,6-dienoyl-CoA (R04756, EC 5.3.3.8). Catalysed by 3-hydroxyacyl-CoA dehydrogenase / enoyl-CoA hydratase / 3-hydroxybutyryl-CoA epimerase / enoyl-CoA isomerase: fadB.
  Primary alcohol <=> Aldehyde. Primary alcohol + NAD+ <=> Aldehyde + NADH + H+ (R00623, EC 1.1.1.1). Catalysed by S-(hydroxymethyl)glutathione dehydrogenase / alcohol dehydrogenase: HU773_006815; alcohol dehydrogenase: yiaY (HU773_007350).
  Aldehyde <=> Fatty acid. Aldehyde + NAD+ + H2O <=> Fatty acid + NADH + H+ (R00631, EC 1.2.1.3). Catalysed by aldehyde dehydrogenase (NAD+): HU773_010690, HU773_013620.
  Fatty acid => omega-Hydroxy fatty acid. Fatty acid + Oxygen + 2 Reduced rubredoxin + 2 H+ <=> omega-Hydroxy fatty acid + 2 Oxidized rubredoxin + H2O (R01347, EC 1.14.15.3). Catalysed by alkane 1-monooxygenase: HU773_011755.
  Oxidized rubredoxin => Reduced rubredoxin. 2 Reduced rubredoxin + NAD+ + H+ <=> 2 Oxidized rubredoxin + NADH (R02000, EC 1.18.1.1). Catalysed by rubredoxin---NAD+ reductase: HU773_000385.
  Reduced rubredoxin + Alkane => Primary alcohol + Oxidized rubredoxin. Alkane + 2 Reduced rubredoxin + Oxygen + 2 H+ <=> 2 Oxidized rubredoxin + Primary alcohol + H2O (R02281, EC 1.14.15.3). Catalysed by alkane 1-monooxygenase: HU773_011755.

This pathway is Fatty acid degradation - Pseudomonas shahriarae.
KEGG pathway pshh00071
Class: Metabolism > Lipid metabolism

[Modules complete in this genome]
  beta-Oxidation, acyl-CoA synthesis (M00086)
  beta-Oxidation (M00087)
